DTTP biosynthesis in Syntrophothermus lipocalidus DSM 12680

Class: Pyrimidine metabolism. Proteins placed by automatic annotation (unreviewed entries).

Member: thymidylate synthase (FAD) (EC 2.1.1.148). Genes: thyX (Slip_2257, D7CJP3)
  dUMP + (6R)-5,10-methylene-5,6,7,8-tetrahydrofolate + NADPH + H(+) = dTMP + (6S)-5,6,7,8-tetrahydrofolate + NADP(+) [RHEA:29043]
